Carbohydrate-active enzymes of one genome, by CAZy family (JGI protein ids).
Glycoside Hydrolases (GH) in 305 proteins; GlycosylTransferases (GT) in 125 proteins; Polysaccharide Lyases (PL) in 22 proteins; Carbohydrate Esterases (CE) in 26 proteins; Auxiliary Activitys (AA) in 78 proteins; Carbohydrate-Binding Modules (CBM) in 57 proteins

GH1 (3): 8689; 2072; 3189
GH2 (7): 8172; 6698; 10490; 92; 8921; 11819; 2651
GH3 (25): 5213; 8185; 5649; 10560; 1760; 11096; 2985; 10225; 5358; 8943; 2187; 1816; 7531; 438; 4549; 7553; 7062; 3147; 9085; 2394; 4166; 5676; 10226; 7982; 9578
GH5 (14): 8958; 2581; 364; 6640; 9337; 2495; 4480; 1071; 8119; 3807; 9388; 2468; 4928; 9802
GH5+CBM1 (1): 3868
GH6 (1): 9678
GH7 (3): 2307; 6047; 9413
GH10 (1): 9913
GH10+CBM1 (1): 11323
GH11 (3): 3511; 3142; 4578
GH12 (4): 989; 11052; 7045; 8323
GH13 (9): 6158; 7971; 9573; 11113; 6; 7970; 10840; 3280; 4695
GH13+GH133 (1): 7467
GH13+GT5 (3): 7972; 1401; 9321
GH15 (2): 6943; 4265
GH15+CBM20 (1): 1297
GH16 (12): 123; 6234; 3638; 2097; 11733; 10280; 7861; 7322; 7365; 4345; 6472; 7940
GH17 (5): 1172; 4326; 1513; 9231; 11
GH18 (11): 1069; 70; 10985; 4253; 7792; 10186; 1280; 10193; 8658; 4600; 2524
GH18+CBM18+GH18 (1): 4725
GH18+CBM19 (1): 4747
GH20 (2): 4277; 161
GH20+CE16 (1): 11504
GH24 (2): 9299; 7057
GH25 (1): 91
GH26 (1): 8367
GH27 (1): 6604
GH27+CBM13 (1): 4661
GH27+CBMnc (1): 180
GH28 (18): 10890; 12096; 8476; 191; 11399; 7710; 7058; 6960; 1320; 5639; 8710; 2730; 1290; 3113; 2935; 3008; 389; 9814
GH28+CBM48+GH13 (1): 1876
GH31 (11): 6840; 9639; 7052; 10841; 822; 2706; 305; 7841; 2521; 6240; 6564
GH32 (5): 928; 9418; 1797; 5562; 6543
GH33 (1): 4665
GH35 (6): 2883; 4861; 1831; 2602; 119; 1961
GH36 (3): 5798; 8362; 2556
GH37 (1): 5920
GH38 (1): 9865
GH43 (13): 7354; 4955; 195; 4541; 6323; 3321; 5420; 10565; 10530; 11235; 6986; 3324; 5360
GH43+CBM35 (3): 2056; 4977; 4069
GH43+CBM91 (4): 845; 11744; 4427; 1866
GH43+CBMnc (1): 8451
GH47 (6): 1509; 10833; 8669; 5514; 695; 10671
GH51 (3): 2108; 9657; 5010
GH53 (1): 719
GH54+CBM42 (1): 24
GH55 (4): 5534; 3964; 9701; 365
GH62 (1): 844
GH63 (1): 7647
GH65+CBMnc (1): 3169
GH67 (1): 7064
GH71 (7): 4267; 4361; 11403; 10178; 485; 6913; 10078
GH71+CBM24+CBM24+CBM24 (2): 10796; 4400
GH72 (3): 5575; 536; 3045
GH72+CBM43 (5): 3493; 6829; 11736; 1516; 4161
GH75 (4): 2063; 1364; 9778; 6491
GH76 (10): 4344; 4134; 5623; 9587; 9312; 7055; 6696; 7310; 3733; 11244
GH78 (7): 4209; 6594; 4068; 1098; 3636; 71; 10889
GH79 (3): 4197; 2469; 2475
GH81 (1): 1007
GH88 (2): 6958; 4564
GH89 (1): 9325
GH92 (6): 7366; 5137; 7724; 3277; 3177; 1874
GH93 (3): 4546; 2422; 1099
GH95 (2): 1588; 4509
GH105 (4): 6398; 11446; 3476; 3558
GH114 (1): 10113
GH115 (3): 371; 10556; 2055
GH125 (1): 2924
GH128 (1): 6456
GH131 (2): 9763; 5020
GH132 (2): 2849; 4491
GH134 (3): 9670; 7981; 7247
GH135 (4): 10625; 11948; 1993; 10112
GH136 (1): 4563
GH140 (1): 11743
GH154 (2): 713; 4566
GHnc (6): 3645; 9188; 297; 10472; 6930; 7882
GT1 (10): 4428; 2886; 8339; 4847; 1853; 5935; 6509; 8927; 709; 3320
GT2 (17): 10656; 1243; 1466; 5611; 4330; 4538; 9880; 11934; 1244; 1823; 8086; 7002; 7603; 3646; 9598; 4830; 2435
GT3 (1): 11716
GT4 (9): 1987; 721; 10115; 1788; 459; 11583; 449; 11947; 9908
GT8 (4): 7178; 8967; 11306; 1284
GT15 (3): 1135; 11688; 10414
GT20 (7): 5252; 2917; 5253; 7318; 8614; 7150; 11218
GT21 (1): 2896
GT22 (4): 3244; 2843; 6007; 11649
GT24 (1): 8906
GT31 (4): 3400; 10843; 11981; 3206
GT32 (10): 6160; 5899; 10784; 7975; 4119; 4121; 4128; 7122; 7359; 2739
GT33 (1): 9898
GT34 (2): 4918; 1682
GT35 (1): 5046
GT39 (3): 337; 12228; 7211
GT41 (1): 7844
GT48 (1): 1515
GT50 (1): 2653
GT57 (2): 2930; 6786
GT58 (1): 10426
GT59 (1): 10717
GT62 (3): 5520; 9190; 945
GT66 (1): 2992
GT69 (4): 8304; 6870; 10739; 4979
GT71 (6): 7686; 12061; 4659; 5513; 11054; 1974
GT76 (3): 2487; 3700; 11357
GT90 (5): 7860; 4502; 9554; 8965; 10740
GTnc (15): 11302; 667; 6077; 6663; 4694; 5618; 4719; 11982; 107; 4537; 11944; 3247; 2411; 2154; 7484
PL1 (10): 11821; 6598; 9307; 10624; 1858; 11513; 9945; 10564; 2876; 9780
PL3 (3): 791; 4431; 3723
PL4 (3): 2054; 9712; 2382
PL7 (1): 6490
PL9 (1): 11028
PL20 (1): 659
PL26 (2): 1322; 8813
PL27 (1): 8775
CE1 (2): 3824; 11260
CE4 (2): 10819; 5216
CE5 (6): 9062; 1735; 98; 7979; 9331; 8309
CE8 (4): 1959; 5640; 6780; 7985
CE9 (1): 1812
CE12 (3): 11442; 10636; 825
CE16 (1): 2582
CEnc (4): 11400; 8876; 10286; 8855
AA1 (13): 8711; 6170; 4116; 2115; 10190; 5764; 1602; 7340; 7023; 8237; 6230; 3809; 5668
AA2 (3): 9753; 11319; 10252
AA3 (34): 7949; 1489; 4369; 286; 11160; 2031; 4978; 6697; 2798; 6101; 6770; 5314; 11789; 658; 330; 3928; 10434; 10293; 10126; 1813; 4167; 8511; 4988; 2053; 11886; 8228; 9615; 10590; 4743; 11280; 1944; 3366; 5752; 4453
AA4 (1): 3942
AA6 (1): 7794
AA7 (3): 1643; 7056; 4063
AA8 (1): 11839
AA8+AA3 (2): 5573; 10613
AA9 (8): 2428; 4579; 5841; 7019; 2456; 6136; 4974; 97
AA9+CBM1 (2): 9613; 4368
AA11 (4): 491; 2126; 10367; 8753
AA13 (1): 7550
AA16 (1): 9699
CBM1+GH5 (1): 9671
CBM13 (2): 6926; 2200
CBM14 (1): 8790
CBM18+CBM18+GH18 (3): 730; 4570; 6036
CBM18+CE4+CBM18 (1): 259
CBM18+GH16 (1): 10459
CBM18+GH18 (1): 367
CBM21 (1): 7123
CBM32+AA5 (2): 2204; 9770
CBM48 (2): 7687; 1326
CBM50 (3): 2112; 11837; 10986
CBM50+CBM18+GH18 (1): 2474
CBM50+CBM50 (2): 10380; 4571
CBM50+CBM50+CBM18+GH18 (1): 8114
CBM50+CBM50+CBM50+CBM50 (1): 733
CBM50+CBM50+CBM50+CBM50+CBM50 (1): 1067
CBM50+GH55 (1): 4254
CBM63 (1): 11489
CBM87+CE18 (1): 10114
CBMnc+GH78 (1): 2458

Name of this entry: Aspergillus bombycis NRRL 26010 (Aspbom1).